L-isoleucine biosynthesis in Desulfonema ishimotonii

Class: Amino-acid biosynthesis. Proteins placed by automatic annotation (unreviewed entries).

Sub-pathway: 2-oxobutanoate from pyruvate
Step 1 of 3: (R)-citramalate synthase (EC 2.3.3.21). Genes: DENIS_0959 (A0A401FSS7)
  pyruvate + acetyl-CoA + H2O = (3R)-citramalate + CoA + H(+) [RHEA:19045]

Sub-pathway: L-isoleucine from 2-oxobutanoate
Step 1 of 4: acetolactate synthase (EC 2.2.1.6). Genes: DENIS_0963 (A0A401FSS3), DENIS_0962 (A0A401FSU8), DENIS_2859 (A0A401FY44), DENIS_2858 (A0A401FY73)
  2 pyruvate + H(+) = (2S)-2-acetolactate + CO2 [RHEA:25249]
Step 3 of 4: dihydroxy-acid dehydratase (EC 4.2.1.9). Genes: ilvD (DENIS_0964, A0A401FSR7), ilvD (DENIS_2857, A0A401FY59)
  (2R,3R)-2,3-dihydroxy-3-methylpentanoate = (S)-3-methyl-2-oxopentanoate + H2O [RHEA:27694]
  (2R)-2,3-dihydroxy-3-methylbutanoate = 3-methyl-2-oxobutanoate + H2O [RHEA:24809]
Step 4 of 4: branched-chain-amino-acid transaminase (EC 2.6.1.42). Genes: DENIS_4140 (A0A401G1R9)
  L-isoleucine + 2-oxoglutarate = (S)-3-methyl-2-oxopentanoate + L-glutamate [RHEA:24801]
  L-leucine + 2-oxoglutarate = 4-methyl-2-oxopentanoate + L-glutamate [RHEA:18321]
  L-valine + 2-oxoglutarate = 3-methyl-2-oxobutanoate + L-glutamate [RHEA:24813]

Not placed at a step:
Other members. Genes: DENIS_0960 (A0A401FST0)
